Organism: Oryza sativa Kitaake
Source: MapMan bin assignment (PLAZA 5.0)

Subgroup 1 (4):
OsKitaake02g396700, OsKitaake03g118400, OsKitaake03g308900, OsKitaake11g160200

Subgroup 2 (1):
OsKitaake07g164400

Subgroup 3 (12):
OsKitaake01g435000, OsKitaake03g205200, OsKitaake08g136100, OsKitaake08g186200, OsKitaake08g186300, OsKitaake08g186400, OsKitaake09g129100, OsKitaake11g196200, OsKitaake11g196400, OsKitaake12g171400, OsKitaake12g171600, OsKitaake12g171800

Subgroup 4 (5):
OsKitaake03g114800, OsKitaake12g208600, OsKitaake03g364400, OsKitaake03g267400, OsKitaake07g031300

MapMan bin: Lipid metabolism > lipid degradation > phospholipase activities > phospholipase A2 activities
Identifier: 5.7.2.2
Parent bin: Lipid metabolism > lipid degradation > phospholipase activities
Child terms with annotated genes: Lipid metabolism > lipid degradation > phospholipase activities > phospholipase A2 activities > phospholipase A2 (sPLA2) (4); Lipid metabolism > lipid degradation > phospholipase activities > phospholipase A2 activities > phospholipase A2 (pPLA2-I) (1); Lipid metabolism > lipid degradation > phospholipase activities > phospholipase A2 activities > phospholipase A2 (pPLA2-II) (12); Lipid metabolism > lipid degradation > phospholipase activities > phospholipase A2 activities > phospholipase A2 (pPLA2-III) (5)
